Organism: Eragrostis curvula
Source: MapMan bin assignment (PLAZA 5.0)

Genes assigned to this bin (6):
EJB05_26846, EJB05_26865, EJB05_31385, EJB05_33439, EJB05_44217, EJB05_44219

MapMan bin: Lipid metabolism > lipid degradation > fatty acid degradation > core beta-oxidation > acyl CoA oxidase (ACX)
Identifier: 5.7.3.2.1
Parent bin: Lipid metabolism > lipid degradation > fatty acid degradation > core beta-oxidation
